MapMan bin: Protein translocation > nucleus > nucleocytoplasmic transport > nuclear pore complex (NPC) > central subcomplex > nucleoporin (NUP58)
Species: Amborella trichopoda
Database: MapMan bin assignment (PLAZA 5.0)
Identifier: 23.5.1.1.6.3
Parent bin: Protein translocation > nucleus > nucleocytoplasmic transport > nuclear pore complex (NPC) > central subcomplex

Genes assigned to this bin (1):
- ATR0733G143
